Amino sugar and nucleotide sugar metabolism in Paraburkholderia fungorum
Subsystem of Paraburkholderia_fungorum_MAG_06_testmultiplegenomes (TheMEMOLab/SalmonMicrobialGenomeAtlas_SMGA), a genome-scale metabolic model of Paraburkholderia fungorum. It holds 8 reactions and 7 genes.
The model file names no subsystems; reactions are grouped by the subsystem or pathway that their identifiers have in BiGG, VMH, KEGG or MetaCyc, so a group may be only a fragment of its pathway.

1. chitobiose N acetylglucosaminohydrolase (R_rxn00016), EC 3.2.1.52
   H2O + N,N'-diacetylchitobiose => 2 N-Acetyl-D-glucosamine  (cytosol)
   Genes: Paraburkholderia_fungorum_MAG_06__testmultiplegenomes.RAST.CDS.1593

2. N Acetyl D glucosamine 6 phosphate amidohydrolase (R_rxn01484), EC 3.5.1.25
   H2O + N-Acetyl-D-glucosamine 6-phosphate <=> Acetate + D-Glucosamine 6-phosphate  (cytosol)
   Genes: Paraburkholderia_fungorum_MAG_06__testmultiplegenomes.RAST.CDS.851

3. D glucosamine 6 phosphate aminohydrolase ketol isomerizing (R_rxn00552), EC 3.5.99.6
   H2O + D-Glucosamine 6-phosphate => Ammonium + D-Fructose 6-phosphate  (cytosol)
   Genes: Paraburkholderia_fungorum_MAG_06__testmultiplegenomes.RAST.CDS.850

4. D Glucosamine 1 phosphate 1 6 phosphomutase (R_rxn01485), EC 5.4.2.10
   D-Glucosamine 1-phosphate <=> D-Glucosamine 6-phosphate  (cytosol)
   Genes: Paraburkholderia_fungorum_MAG_06__testmultiplegenomes.RAST.CDS.1556

5. UDP N acetylmuramate NADP plus oxidoreductase (R_rxn02285), EC 1.1.1.158, 1.3.1.98
   Nicotinamide adenine dinucleotide phosphate + UDP-N-acetylmuramate <=> H+ + Nicotinamide adenine dinucleotide phosphate - reduced + UDP-N-acetyl-3-O-(1-carboxyvinyl)-D-glucosamine  (cytosol)
   Genes: Paraburkholderia_fungorum_MAG_06__testmultiplegenomes.RAST.CDS.1716

6. Acetyl CoA D glucosamine 1 phosphate N acetyltransferase (R_rxn03638), EC 2.3.1.157
   Acetyl-CoA + D-Glucosamine 1-phosphate => H+ + Coenzyme A + N-Acetyl-D-glucosamine 1-phosphate  (cytosol)
   Genes: Paraburkholderia_fungorum_MAG_06__testmultiplegenomes.RAST.CDS.9 and Paraburkholderia_fungorum_MAG_06__testmultiplegenomes.RAST.CDS.9

7. UTP N acetyl alpha D glucosamine 1 phosphate uridylyltransferase (R_rxn00293), EC 2.7.7.23
   UTP + N-Acetyl-D-glucosamine 1-phosphate => Diphosphate + UDP-N-acetyl-D-glucosamine  (cytosol)
   Genes: Paraburkholderia_fungorum_MAG_06__testmultiplegenomes.RAST.CDS.9 and Paraburkholderia_fungorum_MAG_06__testmultiplegenomes.RAST.CDS.9

8. Phosphoenolpyruvate UDP N acetyl D glucosamine 1 carboxyvinyl transferase (R_rxn00461), EC 2.5.1.7
   Phosphoenolpyruvate + UDP-N-acetyl-D-glucosamine => Phosphate + UDP-N-acetyl-3-O-(1-carboxyvinyl)-D-glucosamine  (cytosol)
   Genes: Paraburkholderia_fungorum_MAG_06__testmultiplegenomes.RAST.CDS.1188